Q4QQT7
Organism: Rattus norvegicus (translated from human by orthology)
Evidence: text mining, prediction, high-throughput screens or automatic expansion of pathway diagrams; not curated as such by hand
Identifier: Q4QQT7

Text-mined or predicted regulation:
Phosphorylation at Ser229 by Gsk3b [KEA; PMID 17570479]
Phosphorylation at Ser241 by Prkcb [KEA; PMID 17570479]
Phosphorylation at Ser255 by D4A5V8 [KEA; PMID 17570479]